UDP-N-acetyl-alpha-D-glucosamine biosynthesis in Capitella teleta

Class: Nucleotide-sugar biosynthesis. Proteins placed by automatic annotation (unreviewed entries).

Sub-pathway: N-acetyl-alpha-D-glucosamine 1-phosphate from alpha-D-glucosamine 6-phosphate (route I)
Step 1 of 2: glucosamine-phosphate N-acetyltransferase (EC 2.3.1.4). Genes: CapteG141578 (R7UWI1)
  D-glucosamine 6-phosphate + acetyl-CoA = N-acetyl-D-glucosamine 6-phosphate + CoA + H(+) [RHEA:10292]
Step 2 of 2: phosphoacetylglucosamine mutase (EC 5.4.2.3). Genes: CapteG114915 (R7UDD6)
  N-acetyl-alpha-D-glucosamine 1-phosphate = N-acetyl-D-glucosamine 6-phosphate [RHEA:23804]

Sub-pathway: alpha-D-glucosamine 6-phosphate from D-fructose 6-phosphate
Step 1 of 1: glutamine--fructose-6-phosphate transaminase (isomerizing) (EC 2.6.1.16). Genes: CapteG164953 (R7V4T2)
  D-fructose 6-phosphate + L-glutamine = D-glucosamine 6-phosphate + L-glutamate [RHEA:13237]

Not placed at a step:
Other members. Genes: CapteG132412 (R7TYB1)
